Mannose type O-glycan biosynthesis - Microbacterium paraoxydans
KEGG pathway mpao00515
Organism: Microbacterium paraoxydans (Prokaryotes > Bacteria > Actinomycetota > Microbacterium)
Derived from the reference map by orthology, which does not show that the pathway is active here.
Class: Metabolism > Glycan biosynthesis and metabolism

Reactions
Dolichyl phosphate D-mannose + [Protein]-L-serine => (Man)1 (Ser/Thr)1. Dolichyl phosphate D-mannose + [Protein]-L-serine <=> Dolichyl phosphate + G13027 (R07620, EC 2.4.1.109). Catalysed by dolichyl-phosphate-mannose-protein mannosyltransferase: IZR02_11775.
